# Cationic antimicrobial peptide (CAMP) resistance - Pseudorhodoplanes sinuspersici
KEGG pathway psin01503
Organism: Pseudorhodoplanes sinuspersici (Prokaryotes > Bacteria > Alphaproteobacteria > Pseudorhodoplanes)
Projected from a reference pathway through KEGG orthologs, so not all of it need apply to this organism.
Class: Human Diseases > Drug resistance: antimicrobial

[Interactions and regulation (reference wiring, genes placed by orthology)]
CAK95_01255 [acrA] binds CAK95_01250 [acrB]/CAK95_03970 [acrB].
The complex of CAK95_01255 [acrA] + CAK95_01250 [acrB]/CAK95_03970 [acrB] binds CAK95_24050 [tolC].
CAK95_22975 [lpxA] activates KDO2-lipid A.

[Genes]
CAK95_25030: N-acetylmuramoyl-L-alanine amidase [K01448; EC 3.5.1.28]
CAK95_27200: hypothetical protein [K01448; EC 3.5.1.28]
CAK95_01870: hypothetical protein [K19236]
CAK95_08450: hypothetical protein [K19236]
CAK95_09500: hypothetical protein [K19236]
CAK95_16350: L,D-transpeptidase [K19236]
CAK95_19870: L,D-transpeptidase [K19236]
CAK95_23975: L,D-transpeptidase [K19236]
CAK95_14615: serine protease [K04771; EC 3.4.21.107]
CAK95_19160: serine peptidase [K04771; EC 3.4.21.107]
CAK95_01255: efflux transporter periplasmic adaptor subunit [K03585]
CAK95_01250: ABC transporter permease [K18138]
CAK95_03970: hydrophobe/amphiphile efflux-1 family RND transporter [K18138]
CAK95_24050: channel protein TolC [K12340]
CAK95_22975: acyl-[acyl-carrier-protein]--UDP-N-acetylglucosamine O-acyltransferase [K00677; EC 2.3.1.129]
